Organism: Populus trichocarpa
Source: MapMan bin assignment (PLAZA 5.0)

Genes assigned to this bin (2):
- LOC7463790 (uncharacterized LOC7463790)
- LOC18095385 (uncharacterized LOC18095385)

MapMan bin: Photosynthesis > photophosphorylation > photosystem II > assembly > assembly factor (HCF243)
Identifier: 1.1.1.3.6
Parent bin: Photosynthesis > photophosphorylation > photosystem II > assembly
